Organism: Hordeum vulgare
Source: MapMan bin assignment (PLAZA 5.0)

Genes assigned to this bin (1):
- Horvu_MOREX_1H01G465200

MapMan bin: Cell wall organisation > cutin and suberin > cuticular lipid formation > monoacylglyceryl ester monomer biosynthesis > suberin sn-glycerol-3-phosphate acyltransferase
Identifier: 21.9.1.5.2
Parent bin: Cell wall organisation > cutin and suberin > cuticular lipid formation > monoacylglyceryl ester monomer biosynthesis
